Propanoate metabolism in Klebsiella aerogenes G7
Subsystem of AGORA2 Klebsiella aerogenes G7, a genome-scale metabolic model of Klebsiella aerogenes G7, version 2.01. It holds 5 reactions and 10 genes.
Reactions are grouped by the subsystem they have in other AGORA2 strains.

- Acetoacetate + ATP + CoA → Acetoacetyl-CoA + AMP + Diphosphate in the cytoplasm. Acetoacetyl Coenzyme A:Acetate Coa-Transferase (EC 6.2.1.16), encoded by Klebsiella_aerogenes_G7__.RAST.CDS.865 and unknown gene.
- 2-Oxobutanoate + CoA → Formate + Propanoyl-CoA in the cytoplasm. 2-Oxobutanoate formate lyase (EC 2.3.1.54), encoded by Klebsiella_aerogenes_G7__.RAST.CDS.2461 or Klebsiella_aerogenes_G7__.RAST.CDS.3392 or Klebsiella_aerogenes_G7__.RAST.CDS.894 or Klebsiella_aerogenes_G7__.RAST.CDS.5280 or Klebsiella_aerogenes_G7__.RAST.CDS.2378 or Klebsiella_aerogenes_G7__.RAST.CDS.894.
- phosphate + Propanoyl-CoA → CoA + Propanoyl phosphate in the cytoplasm. Phosphate acetyltransferase (EC 2.3.1.8), encoded by Klebsiella_aerogenes_G7__.RAST.CDS.154.
- ADP + Propanoyl phosphate ⇌ ATP + Propionate in the cytoplasm. Propionate kinase (EC 2.7.2.1), encoded by Klebsiella_aerogenes_G7__.RAST.CDS.893 or Klebsiella_aerogenes_G7__.RAST.CDS.155 or Klebsiella_aerogenes_G7__.RAST.CDS.893.
- ATP + CoA + Propionate → ADP + phosphate + Propanoyl-CoA in the cytoplasm. Acetate Coenzyme A Ligase (ADP-Forming) (EC 6.2.1.13), encoded by unknown gene and Klebsiella_aerogenes_G7__.RAST.CDS.3678.